Organism: Rhodopila globiformis. Proteins placed by automatic annotation (unreviewed entries).

Member: 3-hydroxyisobutyrate dehydrogenase (EC 1.1.1.31). Genes: CCS01_23380 (A0A2S6N2H5)
  3-hydroxy-2-methylpropanoate + NAD(+) = 2-methyl-3-oxopropanoate + NADH + H(+) [RHEA:17681]

Pathway: L-valine degradation (amino-acid degradation) in Rhodopila globiformis.
